Pathway: Pentose and glucuronate interconversions - Gloeomargarita lithophora
KEGG pathway glt00040
Organism: Gloeomargarita lithophora (Prokaryotes > Bacteria > Cyanobacteriota > Gloeomargarita)
Derived from the reference map by orthology, which does not show that the pathway is active here.
Class: Metabolism > Carbohydrate metabolism

Reactions
UDP-glucose <=> UDP-glucuronate. UDP-glucose + H2O + 2 NAD+ <=> UDP-glucuronate + 2 NADH + 2 H+ (R00286, EC 1.1.1.22). Catalysed by UDPglucose 6-dehydrogenase: ugd (GlitD10_0389).
D-Ribulose 5-phosphate <=> D-Xylulose 5-phosphate (R01529, EC 5.1.3.1). Catalysed by ribulose-phosphate 3-epimerase: GlitD10_1340.
D-Ribulose <=> D-Ribulose 5-phosphate. ATP + D-Ribulose <=> ADP + D-Ribulose 5-phosphate (R01526, EC 2.7.1.47). Catalysed by D-ribulokinase: GlitD10_1954.
